Amino sugar and nucleotide sugar metabolism - Rhodococcus triatomae
KEGG pathway rtm00520
Organism: Rhodococcus triatomae (Prokaryotes > Bacteria > Actinomycetota > Rhodococcus)
Derived from the reference map by orthology, which does not show that the pathway is active here.
Class: Metabolism > Glycan biosynthesis and metabolism

UDP-MurNAc biosynthesis, Fru-6P => UDP-MurNAc (module M00995, complete in this genome):
1) D-Fructose 6-phosphate => D-Glucosamine 6-phosphate. L-Glutamine + D-Fructose 6-phosphate <=> L-Glutamate + D-Glucosamine 6-phosphate (R00768, EC 2.6.1.16). Catalysed by glutamine---fructose-6-phosphate transaminase (isomerizing): glmS (G4H71_16960).
2) D-Glucosamine 6-phosphate <=> alpha-D-Glucosamine 1-phosphate. alpha-D-Glucosamine 1-phosphate <=> D-Glucosamine 6-phosphate (R02060, EC 5.4.2.10). Catalysed by phosphoglucosamine mutase: G4H71_16935.
3) alpha-D-Glucosamine 1-phosphate => N-Acetyl-alpha-D-glucosamine 1-phosphate. Acetyl-CoA + alpha-D-Glucosamine 1-phosphate <=> CoA + N-Acetyl-alpha-D-glucosamine 1-phosphate (R05332, EC 2.3.1.157). Catalysed by bifunctional UDP-N-acetylglucosamine pyrophosphorylase / glucosamine-1-phosphate N-acetyltransferase: glmU (G4H71_04725).
4) N-Acetyl-alpha-D-glucosamine 1-phosphate => UDP-N-acetyl-alpha-D-glucosamine. UTP + N-Acetyl-alpha-D-glucosamine 1-phosphate <=> Diphosphate + UDP-N-acetyl-alpha-D-glucosamine (R00416, EC 2.7.7.23). Catalysed by bifunctional UDP-N-acetylglucosamine pyrophosphorylase / glucosamine-1-phosphate N-acetyltransferase: glmU.
5) UDP-N-acetyl-alpha-D-glucosamine => UDP-N-acetyl-3-(1-carboxyvinyl)-D-glucosamine. Phosphoenolpyruvate + UDP-N-acetyl-alpha-D-glucosamine <=> UDP-N-acetyl-3-(1-carboxyvinyl)-D-glucosamine + Orthophosphate (R00660, EC 2.5.1.7). Catalysed by UDP-N-acetylglucosamine 1-carboxyvinyltransferase: murA (G4H71_02465).
6) UDP-N-acetyl-3-(1-carboxyvinyl)-D-glucosamine => UDP-N-acetylmuramate. UDP-N-acetylmuramate + NAD+ <=> UDP-N-acetyl-3-(1-carboxyvinyl)-D-glucosamine + NADH + H+ (R03191, EC 1.3.1.98). Catalysed by UDP-N-acetylmuramate dehydrogenase: G4H71_15220. Alternatively: UDP-N-acetylmuramate + NADP+ <=> UDP-N-acetyl-3-(1-carboxyvinyl)-D-glucosamine + NADPH + H+ (R03192, EC 1.3.1.98). Catalysed by UDP-N-acetylmuramate dehydrogenase: G4H71_15220.

UDP-Glc biosynthesis, Glc => UDP-Glc (module M00549, complete in this genome):
1) alpha-D-Glucose => alpha-D-Glucose 6-phosphate. ATP + alpha-D-Glucose <=> ADP + alpha-D-Glucose 6-phosphate (R01786, EC 2.7.1.2). Catalysed by glucokinase: G4H71_00985, G4H71_12790. Alternatively: Polyphosphate + alpha-D-Glucose <=> Polyphosphate + alpha-D-Glucose 6-phosphate (R02189, EC 2.7.1.63). Catalysed by polyphosphate glucokinase: G4H71_20045.
2) alpha-D-Glucose 6-phosphate <=> D-Glucose 1-phosphate. D-Glucose 1-phosphate <=> alpha-D-Glucose 6-phosphate (R00959, EC 5.4.2.2). Catalysed by phosphoglucomutase: G4H71_18285.
3) D-Glucose 1-phosphate <=> UDP-glucose. UTP + D-Glucose 1-phosphate <=> Diphosphate + UDP-glucose (R00289, EC 2.7.7.9). Catalysed by UTP--glucose-1-phosphate uridylyltransferase: G4H71_05170.

GDP-Man biosynthesis, Fru-6P => GDP-Man (module M01000, complete in this genome):
1) D-Fructose 6-phosphate <=> D-Mannose 6-phosphate. D-Mannose 6-phosphate <=> D-Fructose 6-phosphate (R00772, EC 5.3.1.8). Catalysed by mannose-6-phosphate isomerase: manA (G4H71_17795).
2) D-Mannose 6-phosphate <=> D-Mannose 1-phosphate (R01818, EC 5.4.2.8). Catalysed by phosphomannomutase: G4H71_17495, G4H71_17785.
3) D-Mannose 1-phosphate <=> GDP-mannose. GTP + D-Mannose 1-phosphate <=> Diphosphate + GDP-mannose (R00885, EC 2.7.7.13). Catalysed by mannose-1-phosphate guanylyltransferase: G4H71_17730.

UDP-Galf biosynthesis, UDP-Glc => UDP-Galf (module M01004, complete in this genome):
1) UDP-glucose <=> UDP-alpha-D-galactose (R00291, EC 5.1.3.2). Catalysed by UDP-glucose 4-epimerase: G4H71_08970, G4H71_15615, galE (G4H71_19955).
2) UDP-alpha-D-galactose <=> UDP-alpha-D-galactofuranose (R00505, EC 5.4.99.9). Catalysed by UDP-galactopyranose mutase: glf (G4H71_09165).

Further reactions:
- UDP-glucose => UDP-glucuronate. UDP-glucose + H2O + 2 NAD+ <=> UDP-glucuronate + 2 NADH + 2 H+ (R00286, EC 1.1.1.22). Catalysed by UDPglucose 6-dehydrogenase: G4H71_13515.
- Chitobiose => N-Acetyl-D-glucosamine. Chitobiose + H2O <=> 2 N-Acetyl-D-glucosamine (R00022, EC 3.2.1.52). Catalysed by beta-N-acetylhexosaminidase: G4H71_12840.
- alpha-D-Glucose 6-phosphate <=> beta-D-Fructose 6-phosphate (R02740, EC 5.3.1.9). Catalysed by glucose-6-phosphate isomerase: pgi (G4H71_05440).
- alpha-D-Glucose 6-phosphate <=> D-Fructose 6-phosphate (R13199, EC 5.3.1.9). Catalysed by glucose-6-phosphate isomerase: pgi.
- D-Glucose 1-phosphate <=> ADP-glucose. ATP + D-Glucose 1-phosphate <=> Diphosphate + ADP-glucose (R00948, EC 2.7.7.27). Catalysed by glucose-1-phosphate adenylyltransferase: glgC (G4H71_03685).
- D-Glucose 1-phosphate => dTDP-glucose. dTTP + D-Glucose 1-phosphate <=> Diphosphate + dTDP-glucose (R02328, EC 2.7.7.24). Catalysed by glucose-1-phosphate thymidylyltransferase: rfbA (G4H71_08980).
- UDP-L-arabinose <=> UDP-L-arabinofuranose (R09009, EC 5.4.99.9). Catalysed by UDP-galactopyranose mutase: glf.

Compounds on the reference map, across all species:
UDP-glucose; D-Glucose; UDP-N-acetyl-alpha-D-glucosamine; UDP-alpha-D-galactose; D-Fructose 6-phosphate; D-Fructose; GDP-mannose; D-Glucose 1-phosphate; N-Acetyl-D-glucosamine; D-Mannose; UDP-glucuronate; D-Xylose; UDP-D-xylose; D-Glucuronate; UDP-N-acetyl-D-galactosamine; D-Arabinose; L-Arabinose; alpha-D-Glucose; D-Mannose 6-phosphate; GDP-L-fucose; D-Glucosamine; D-Galacturonate; D-Glucosamine 6-phosphate; N-Acetyl-D-glucosamine 6-phosphate; GDP-glucose; alpha-D-Galactose 1-phosphate; Chitin; ADP-glucose; CDP-glucose; UDP-D-galacturonate; D-Mannose 1-phosphate; N-Acetyl-D-mannosamine; alpha-D-Glucose 6-phosphate; Pectin; Chitosan; dTDP-glucose; UDP-L-arabinose; GDP-D-mannuronate; alpha-D-Galactose; L-Fucose; UDP-N-acetylmuramate; N-Acetyl-D-galactosamine; UDP-N-acetyl-D-mannosamine; UDP-apiose; Chitobiose; D-Galactosamine; GDP-L-galactose; 1,4-beta-D-Xylan; Arabinan; N-Acetylmuramate; L-Fucose 1-phosphate; UDP-alpha-D-galactofuranose; alpha-D-Xylose 1-phosphate; beta-L-Arabinose 1-phosphate; 1-Phospho-alpha-D-galacturonate; N-Acetyl-D-mannosamine 6-phosphate; N-Acetyl-alpha-D-glucosamine 1-phosphate; UDP-N-acetyl-3-(1-carboxyvinyl)-D-glucosamine; D-Glucuronate 1-phosphate; D-Glucosaminide; alpha-D-Glucosamine 1-phosphate; N-Acetyl-D-galactosamine 6-phosphate; D-Galactosamine 6-phosphate; UDP-6-sulfoquinovose; GDP-L-gulose; alpha-D-Arabinopyranose 1-phosphate; N-Acetylmuramic acid 6-phosphate; GDP-D-arabinopyranose; N-Acetyl-alpha-D-galactosamine 1-phosphate; UDP-L-arabinofuranose; 1,6-Anhydro-N-acetyl-beta-muramate; N-Acetylmuramic acid alpha-1-phosphate; alpha-D-Galactosamine 1-phosphate

Modules complete in this genome:
- UDP-Glc biosynthesis, Glc => UDP-Glc (M00549)
- UDP-GlcNAc biosynthesis, prokaryotes, Fru-6P => UDP-GlcNAc (M00909)
- UDP-MurNAc biosynthesis, Fru-6P => UDP-MurNAc (M00995)
- UDP-Galf biosynthesis, UDP-Glc => UDP-Galf (M01004)
- GDP-Man biosynthesis, Fru-6P => GDP-Man (M01000)

Related pathways:
- Glycolysis / Gluconeogenesis; Pentose and glucuronate interconversions; Fructose and mannose metabolism; Galactose metabolism; Ascorbate and aldarate metabolism; Starch and sucrose metabolism; Streptomycin biosynthesis; Polyketide sugar unit biosynthesis; Acarbose and validamycin biosynthesis; Biosynthesis of various nucleotide sugars; Peptidoglycan biosynthesis
